Phenylacetate degradation in Syntrophobotulus glycolicus DSM 8271

Class: Aromatic compound metabolism. Proteins placed by automatic annotation (unreviewed entries).

Member: phenylacetate--CoA ligase (EC 6.2.1.30). Genes: Sgly_0182 (F0SW67), Sgly_0696 (F0T0J3)
  2-phenylacetate + ATP + CoA = phenylacetyl-CoA + AMP + diphosphate [RHEA:20956]
